# Chloroalkane and chloroalkene degradation - Bradyrhizobium oligotrophicum
KEGG pathway aol00625
Organism: Bradyrhizobium oligotrophicum (Prokaryotes > Bacteria > Alphaproteobacteria > Bradyrhizobium)
Genes are placed on KEGG's reference pathway by orthology. The organism may not use every step.
Class: Metabolism > Xenobiotics biodegradation and metabolism

Reactions:
* 2-Chloroethanol => Chloroacetaldehyde. 2-Chloroethanol + 2 Ferricytochrome c <=> Chloroacetaldehyde + 2 Ferrocytochrome c + 2 H+ (R05285, EC 1.1.2.8). Catalysed by alcohol dehydrogenase (cytochrome c): S58_22280, S58_39380, S58_58330.
* Chloroacetaldehyde => Chloroacetic acid. Chloroacetaldehyde + NAD+ + H2O <=> Chloroacetic acid + NADH + H+ (R05286, EC 1.2.1.3). Catalysed by aldehyde dehydrogenase (NAD+): S58_41550, S58_45850, S58_51290, S58_60490.
* Chloroacetic acid => Glycolate. Chloroacetic acid + H2O <=> Glycolate + Hydrochloric acid (R05287, EC 3.8.1.2). Catalysed by 2-haloacid dehalogenase: S58_37310, S58_53380, S58_63280.
* trans-3-Chloro-2-propene-1-ol => trans-3-Chloroallyl aldehyde. trans-3-Chloro-2-propene-1-ol + NAD+ <=> trans-3-Chloroallyl aldehyde + NADH + H+ (R05233, EC 1.1.1.1). Catalysed by alcohol dehydrogenase: S58_03840; S-(hydroxymethyl)glutathione dehydrogenase / alcohol dehydrogenase: S58_22220, S58_25150, S58_67030; alcohol dehydrogenase, propanol-preferring: S58_23950, S58_41710, S58_47430, S58_51550.
* trans-3-Chloroallyl aldehyde => trans-3-Chloroacrylic acid. trans-3-Chloroallyl aldehyde + H2O <=> trans-3-Chloroacrylic acid + 2 H+ (R05237, EC 1.2.1.3). Catalysed by aldehyde dehydrogenase (NAD+): S58_41550, S58_45850, S58_51290, S58_60490.
* cis-3-Chloro-2-propene-1-ol => cis-3-Chloroallyl aldehyde. cis-3-Chloro-2-propene-1-ol + NAD+ <=> cis-3-Chloroallyl aldehyde + NADH + H+ (R05234, EC 1.1.1.1). Catalysed by alcohol dehydrogenase: S58_03840; S-(hydroxymethyl)glutathione dehydrogenase / alcohol dehydrogenase: S58_22220, S58_25150, S58_67030; alcohol dehydrogenase, propanol-preferring: S58_23950, S58_41710, S58_47430, S58_51550.
* cis-3-Chloroallyl aldehyde => cis-3-Chloroacrylic acid. cis-3-Chloroallyl aldehyde + H2O <=> cis-3-Chloroacrylic acid + 2 H+ (R05238, EC 1.2.1.3). Catalysed by aldehyde dehydrogenase (NAD+): S58_41550, S58_45850, S58_51290, S58_60490.
* Acetylene => Ethylene. Acetylene + Reduced ferredoxin + 2 H+ + ATP + H2O <=> Ethylene + Oxidized ferredoxin + ADP + Orthophosphate (R05496, EC 1.18.6.1). Catalysed by nitrogenase molybdenum-iron protein alpha chain: nifD (S58_22670); nitrogenase iron protein NifH: S58_22660, S58_23100; nitrogenase molybdenum-iron protein beta chain: nifK (S58_22680).
